L-histidine biosynthesis in Chryseobacterium artocarpi

Class: Amino-acid biosynthesis. Proteins placed by automatic annotation (unreviewed entries).

Sub-pathway: L-histidine from 5-phospho-alpha-D-ribose 1-diphosphate
Step 1 of 9: ATP phosphoribosyltransferase (EC 2.4.2.17). Genes: hisG (BBI01_09230, A0A1B8ZL40)
  1-(5-phospho-beta-D-ribosyl)-ATP + diphosphate = 5-phospho-alpha-D-ribose 1-diphosphate + ATP [RHEA:18473]
Step 3 of 9: phosphoribosyl-AMP cyclohydrolase (EC 3.5.4.19); phosphoribosyl-ATP diphosphatase (EC 3.6.1.31). Genes: hisI (BBI01_09195, A0A1B8ZL18)
  1-(5-phospho-beta-D-ribosyl)-5'-AMP + H2O = 1-(5-phospho-beta-D-ribosyl)-5-[(5-phospho-beta-D-ribosylamino)methylideneamino]imidazole-4-carboxamide [RHEA:20049]
  1-(5-phospho-beta-D-ribosyl)-ATP + H2O = 1-(5-phospho-beta-D-ribosyl)-5'-AMP + diphosphate + H(+) [RHEA:22828]
Step 4 of 9: 1-(5-phosphoribosyl)-5-[(5-phosphoribosylamino)methylideneamino]imidazole-4-carboxamide isomerase (EC 5.3.1.16). Genes: hisA (BBI01_09205, A0A1B8ZL64)
  1-(5-phospho-beta-D-ribosyl)-5-[(5-phospho-beta-D-ribosylamino)methylideneamino]imidazole-4-carboxamide = 5-[(5-phospho-1-deoxy-D-ribulos-1-ylimino)methylamino]-1-(5-phospho-beta-D-ribosyl)imidazole-4-carboxamide [RHEA:15469]
Step 5 of 9: imidazole glycerol-phosphate synthase (EC 4.3.2.10). Genes: hisF (BBI01_09200, A0A1B8ZL26)
  5-[(5-phospho-1-deoxy-D-ribulos-1-ylimino)methylamino]-1-(5-phospho-beta-D-ribosyl)imidazole-4-carboxamide + L-glutamine = D-erythro-1-(imidazol-4-yl)glycerol 3-phosphate + 5-amino-1-(5-phospho-beta-D-ribosyl)imidazole-4-carboxamide + L-glutamate + H(+) [RHEA:24793]
Step 5 of 9: imidazole glycerol-phosphate synthase (EC 4.3.2.10); glutaminase (EC 3.5.1.2). Genes: hisH (BBI01_09210, A0A1B8ZL31)
  5-[(5-phospho-1-deoxy-D-ribulos-1-ylimino)methylamino]-1-(5-phospho-beta-D-ribosyl)imidazole-4-carboxamide + L-glutamine = D-erythro-1-(imidazol-4-yl)glycerol 3-phosphate + 5-amino-1-(5-phospho-beta-D-ribosyl)imidazole-4-carboxamide + L-glutamate + H(+) [RHEA:24793]
  L-glutamine + H2O = L-glutamate + NH4(+) [RHEA:15889]
Step 6 of 9: imidazoleglycerol-phosphate dehydratase (EC 4.2.1.19); histidinol-phosphatase (EC 3.1.3.15). Genes: hisB (BBI01_09215, A0A1B8ZL37)
  D-erythro-1-(imidazol-4-yl)glycerol 3-phosphate = 3-(imidazol-4-yl)-2-oxopropyl phosphate + H2O [RHEA:11040]
  L-histidinol phosphate + H2O = L-histidinol + phosphate [RHEA:14465]
Step 7 of 9: histidinol-phosphate transaminase (EC 2.6.1.9). Genes: hisC (BBI01_09220, A0A1B8ZLY0)
  L-histidinol phosphate + 2-oxoglutarate = 3-(imidazol-4-yl)-2-oxopropyl phosphate + L-glutamate [RHEA:23744]
Step 9 of 9: histidinol dehydrogenase (EC 1.1.1.23). Genes: hisD (BBI01_09225, A0A1B8ZL90)
  L-histidinol + 2 NAD(+) + H2O = L-histidine + 2 NADH + 3 H(+) [RHEA:20641]
